Acetyl-CoA biosynthesis in Ligilactobacillus ruminis ATCC 27782

Class: Metabolic intermediate biosynthesis. Proteins placed by automatic annotation (unreviewed entries).

Sub-pathway: acetyl-CoA from acetate
Step 1 of 2: acetate kinase (EC 2.7.2.1). Genes: ackA (LRC_14290, G2SQN3), ackA (LRC_04140, G2SRR4)
  acetate + ATP = acetyl phosphate + ADP [RHEA:11352]
